Organism: Moraxella caviae. Proteins placed by automatic annotation (unreviewed entries).

Other members. Genes: B0181_10625 (A0A1S9ZUQ6), B0181_00230 (A0A1T0ACU0)

Pathway: alginate biosynthesis (glycan biosynthesis) in Moraxella caviae.
